beta-Alanine metabolism - Thermincola carboxydiphila
KEGG pathway tjr00410
Organism: Thermincola carboxydiphila (Prokaryotes > Bacteria > Clostridia > Thermincola)
Projected from a reference pathway through KEGG orthologs, so not all of it need apply to this organism.
Class: Metabolism > Metabolism of other amino acids

Reactions
beta-Alanine => Pantothenate. ATP + (R)-Pantoate + beta-Alanine <=> AMP + Diphosphate + Pantothenate (R02473, EC 6.3.2.1). Catalysed by pantoate--beta-alanine ligase: TherJR_0215.
L-Aspartate => beta-Alanine. L-Aspartate <=> beta-Alanine + CO2 (R00489, EC 4.1.1.11). Catalysed by aspartate 1-decarboxylase: TherJR_0216.
